Transport, extracellular in Lactobacillus casei ERR2221304 (part 2 of 2)
Subsystem of AGORA2 Lactobacillus casei ERR2221304, a genome-scale metabolic model of Lactobacillus casei ERR2221304, version 2.01. It holds 154 reactions and 135 genes.
Reactions are grouped by the subsystem they have in other AGORA2 strains.

reaction | equation | compartment | EC | gene rule | PMID
Glycyl-L-proline transport via ABC system | ATP [cytoplasm] + Glycylproline [extracellular] + H2O [cytoplasm] => ADP [cytoplasm] + Glycylproline [cytoplasm] + H+ [cytoplasm] + phosphate [cytoplasm] | several | - | ERR2221304.contigs.RAST.CDS.2708 or ERR2221304.contigs.RAST.CDS.947 or ERR2221304.contigs.RAST.CDS.741 or ERR2221304.contigs.RAST.CDS.950 or ERR2221304.contigs.RAST.CDS.2710 or ERR2221304.contigs.RAST.CDS.739 or ERR2221304.contigs.RAST.CDS.948 or ERR2221304.contigs.RAST.CDS.740 or ERR2221304.contigs.RAST.CDS.2707 or ERR2221304.contigs.RAST.CDS.952 or ERR2221304.contigs.RAST.CDS.737 or ERR2221304.contigs.RAST.CDS.1925 or ERR2221304.contigs.RAST.CDS.927 or ERR2221304.contigs.RAST.CDS.292 or ERR2221304.contigs.RAST.CDS.2711 | -
Glycyl-L-tyrosine transport via ABC system | ATP [cytoplasm] + Glycyl-L-tyrosine [extracellular] + H2O [cytoplasm] => ADP [cytoplasm] + Glycyl-L-tyrosine [cytoplasm] + H+ [cytoplasm] + phosphate [cytoplasm] | several | - | ERR2221304.contigs.RAST.CDS.947 or ERR2221304.contigs.RAST.CDS.2708 or ERR2221304.contigs.RAST.CDS.741 or ERR2221304.contigs.RAST.CDS.950 or ERR2221304.contigs.RAST.CDS.739 or ERR2221304.contigs.RAST.CDS.2710 or ERR2221304.contigs.RAST.CDS.948 or ERR2221304.contigs.RAST.CDS.2707 or ERR2221304.contigs.RAST.CDS.740 or ERR2221304.contigs.RAST.CDS.2711 or ERR2221304.contigs.RAST.CDS.292 or ERR2221304.contigs.RAST.CDS.927 or ERR2221304.contigs.RAST.CDS.737 or ERR2221304.contigs.RAST.CDS.1925 or ERR2221304.contigs.RAST.CDS.952 | -
Glycine Reversible Transport via Proton Symport | Glycine [extracellular] + H+ [extracellular] <=> Glycine [cytoplasm] + H+ [cytoplasm] | several | - | ERR2221304.contigs.RAST.CDS.1472 | -
H2O Transport via Diffusion | H2O [extracellular] <=> H2O [cytoplasm] | several | - | - | -
Heme transport via ABC system | ATP [cytoplasm] + H2O [cytoplasm] + Protoheme [extracellular] => ADP [cytoplasm] + H+ [cytoplasm] + Protoheme [cytoplasm] + phosphate [cytoplasm] | several | 3.6.3.41 | - | -
hexanesulfonate transport via ABC system | ATP [cytoplasm] + H2O [cytoplasm] + hexanesulfonate [extracellular] => ADP [cytoplasm] + H+ [cytoplasm] + hexanesulfonate [cytoplasm] + phosphate [cytoplasm] | several | - | (ERR2221304.contigs.RAST.CDS.1157 or ERR2221304.contigs.RAST.CDS.1544 or ERR2221304.contigs.RAST.CDS.1548 or ERR2221304.contigs.RAST.CDS.1458 or ERR2221304.contigs.RAST.CDS.560) and unknown gene and ERR2221304.contigs.RAST.CDS.561 | -
Mercury (Hg+2) ABC transporter | ATP [cytoplasm] + H2O [cytoplasm] + Hg2+ [cytoplasm] => ADP [cytoplasm] + H+ [cytoplasm] + Hg2+ [extracellular] + phosphate [cytoplasm] | several | - | ERR2221304.contigs.RAST.CDS.463 or ERR2221304.contigs.RAST.CDS.88 or ERR2221304.contigs.RAST.CDS.295 or ERR2221304.contigs.RAST.CDS.1597 | -
L-histidine reversible transport via proton symport | H+ [extracellular] + L-histidine [extracellular] <=> H+ [cytoplasm] + L-histidine [cytoplasm] | several | - | - | -
L-isoleucine transport via ABC system | ATP [cytoplasm] + H2O [cytoplasm] + L-isoleucine [extracellular] => ADP [cytoplasm] + H+ [cytoplasm] + L-isoleucine [cytoplasm] + phosphate [cytoplasm] | several | - | ERR2221304.contigs.RAST.CDS.204 or ERR2221304.contigs.RAST.CDS.205 or ERR2221304.contigs.RAST.CDS.207 or ERR2221304.contigs.RAST.CDS.206 or ERR2221304.contigs.RAST.CDS.209 or ERR2221304.contigs.RAST.CDS.208 | -
L-isoleucine reversible transport via proton symport | H+ [extracellular] + L-isoleucine [extracellular] <=> H+ [cytoplasm] + L-isoleucine [cytoplasm] | several | - | ERR2221304.contigs.RAST.CDS.1051 or ERR2221304.contigs.RAST.CDS.552 | -
Transport of Inositol via Proton Symport | H+ [extracellular] + myo-inositol [extracellular] <=> H+ [cytoplasm] + myo-inositol [cytoplasm] | several | 2.6.1.42 | ERR2221304.contigs.RAST.CDS.1611 | -
isethionate transport via ABC system | ATP [cytoplasm] + H2O [cytoplasm] + Isethionic acid [extracellular] => ADP [cytoplasm] + H+ [cytoplasm] + Isethionic acid [cytoplasm] + phosphate [cytoplasm] | several | - | ERR2221304.contigs.RAST.CDS.561 and (ERR2221304.contigs.RAST.CDS.1458 or ERR2221304.contigs.RAST.CDS.560 or ERR2221304.contigs.RAST.CDS.1548 or ERR2221304.contigs.RAST.CDS.1544 or ERR2221304.contigs.RAST.CDS.1157) and unknown gene | -
lactose transport via ABC system (import) | ATP [cytoplasm] + H2O [cytoplasm] + Lactose [extracellular] => ADP [cytoplasm] + H+ [cytoplasm] + Lactose [cytoplasm] + phosphate [cytoplasm] | several | - | - | -
L-cysteate transport via ABC system | L-cysteate(1-) [extracellular] + ATP [cytoplasm] + H2O [cytoplasm] => L-cysteate(1-) [cytoplasm] + ADP [cytoplasm] + H+ [cytoplasm] + phosphate [cytoplasm] | several | - | ERR2221304.contigs.RAST.CDS.561 and (ERR2221304.contigs.RAST.CDS.560 or ERR2221304.contigs.RAST.CDS.1458 or ERR2221304.contigs.RAST.CDS.1544 or ERR2221304.contigs.RAST.CDS.1157 or ERR2221304.contigs.RAST.CDS.1548) and unknown gene | -
L-leucine transport via ABC system | ATP [cytoplasm] + H2O [cytoplasm] + L-leucine [extracellular] => ADP [cytoplasm] + H+ [cytoplasm] + L-leucine [cytoplasm] + phosphate [cytoplasm] | several | - | ERR2221304.contigs.RAST.CDS.205 or ERR2221304.contigs.RAST.CDS.204 or ERR2221304.contigs.RAST.CDS.207 or ERR2221304.contigs.RAST.CDS.206 or ERR2221304.contigs.RAST.CDS.209 or ERR2221304.contigs.RAST.CDS.208 or ERR2221304.contigs.RAST.CDS.210 | -
L-leucine reversible transport via proton symport | H+ [extracellular] + L-leucine [extracellular] <=> H+ [cytoplasm] + L-leucine [cytoplasm] | several | - | ERR2221304.contigs.RAST.CDS.1051 or ERR2221304.contigs.RAST.CDS.552 | -
L-lysine reversible transport via proton symport | H+ [extracellular] + L-lysine [extracellular] <=> H+ [cytoplasm] + L-lysine [cytoplasm] | several | - | ERR2221304.contigs.RAST.CDS.2188 | -
L-Lactate Reversible Transport via Proton Symport | H+ [extracellular] + L-lactate [extracellular] <=> H+ [cytoplasm] + L-lactate [cytoplasm] | several | - | - | -
maltohexaose transport via ABC system | ATP [cytoplasm] + H2O [cytoplasm] + Maltohexaose [extracellular] => ADP [cytoplasm] + H+ [cytoplasm] + Maltohexaose [cytoplasm] + phosphate [cytoplasm] | several | - | ERR2221304.contigs.RAST.CDS.1440 or ERR2221304.contigs.RAST.CDS.1441 or ERR2221304.contigs.RAST.CDS.1448 or ERR2221304.contigs.RAST.CDS.1439 | -
Maltotriose transport via ABC system | ATP [cytoplasm] + H2O [cytoplasm] + maltotriose [extracellular] => ADP [cytoplasm] + H+ [cytoplasm] + maltotriose [cytoplasm] + phosphate [cytoplasm] | several | 3.6.3 | ERR2221304.contigs.RAST.CDS.1448 and ERR2221304.contigs.RAST.CDS.1439 and ERR2221304.contigs.RAST.CDS.1441 and ERR2221304.contigs.RAST.CDS.1440 | -
maltose transport via ABC system | ATP [cytoplasm] + H2O [cytoplasm] + Maltose [extracellular] => ADP [cytoplasm] + H+ [cytoplasm] + Maltose [cytoplasm] + phosphate [cytoplasm] | several | 3.6.3.19 | ERR2221304.contigs.RAST.CDS.1448 or ERR2221304.contigs.RAST.CDS.1437 or ERR2221304.contigs.RAST.CDS.1448 or (ERR2221304.contigs.RAST.CDS.1441 and ERR2221304.contigs.RAST.CDS.1440 and ERR2221304.contigs.RAST.CDS.1439) | -
maltose transport via PEP:Pyr PTS | Maltose [extracellular] + Phosphoenolpyruvate [cytoplasm] => Maltose 6-phosphate [cytoplasm] + Pyruvate [cytoplasm] | several | - | unknown genes and ERR2221304.contigs.RAST.CDS.1612 | -
mannotriose transport via ABC transporter | ATP [cytoplasm] + H2O [cytoplasm] + mannotriose (beta-1,4) [extracellular] => ADP [cytoplasm] + H+ [cytoplasm] + mannotriose (beta-1,4) [cytoplasm] + phosphate [cytoplasm] | several | - | - | -
D-mannose transport via PEP:Pyr PTS | D-Mannose [extracellular] + Phosphoenolpyruvate [cytoplasm] => D-Mannose 6-phosphate [cytoplasm] + Pyruvate [cytoplasm] | several | - | ERR2221304.contigs.RAST.CDS.2007 or (unknown gene and (ERR2221304.contigs.RAST.CDS.2054 or ERR2221304.contigs.RAST.CDS.2005) and ERR2221304.contigs.RAST.CDS.2005 and ERR2221304.contigs.RAST.CDS.1612 and ERR2221304.contigs.RAST.CDS.2006) | -
Melibiose transport in via symport, reversible | H+ [extracellular] + Melibiose [extracellular] <=> H+ [cytoplasm] + Melibiose [cytoplasm] | several | - | ERR2221304.contigs.RAST.CDS.1679 | -
L-methionyl-L-alanine transport via ABC system | ATP [cytoplasm] + H2O [cytoplasm] + L-methionyl-L-alanine [extracellular] => ADP [cytoplasm] + H+ [cytoplasm] + L-methionyl-L-alanine [cytoplasm] + phosphate [cytoplasm] | several | - | ERR2221304.contigs.RAST.CDS.741 or ERR2221304.contigs.RAST.CDS.947 or ERR2221304.contigs.RAST.CDS.2708 or ERR2221304.contigs.RAST.CDS.739 or ERR2221304.contigs.RAST.CDS.2710 or ERR2221304.contigs.RAST.CDS.950 or ERR2221304.contigs.RAST.CDS.948 or ERR2221304.contigs.RAST.CDS.2707 or ERR2221304.contigs.RAST.CDS.740 or ERR2221304.contigs.RAST.CDS.952 or ERR2221304.contigs.RAST.CDS.737 or ERR2221304.contigs.RAST.CDS.1925 or ERR2221304.contigs.RAST.CDS.927 or ERR2221304.contigs.RAST.CDS.292 or ERR2221304.contigs.RAST.CDS.2711 | -
D-methionine transport via ABC system | ATP [cytoplasm] + H2O [cytoplasm] + D-Methionine [extracellular] => ADP [cytoplasm] + H+ [cytoplasm] + D-Methionine [cytoplasm] + phosphate [cytoplasm] | several | - | ERR2221304.contigs.RAST.CDS.1899 and unknown gene and (ERR2221304.contigs.RAST.CDS.1897 or ERR2221304.contigs.RAST.CDS.1896 or ERR2221304.contigs.RAST.CDS.1360) | -
L-methionine S-oxide transport via ABC system | ATP [cytoplasm] + H2O [cytoplasm] + L-Methionine Sulfoxide [extracellular] => ADP [cytoplasm] + H+ [cytoplasm] + L-Methionine Sulfoxide [cytoplasm] + phosphate [cytoplasm] | several | - | unknown gene and ERR2221304.contigs.RAST.CDS.1899 and (ERR2221304.contigs.RAST.CDS.1360 or ERR2221304.contigs.RAST.CDS.1897 or ERR2221304.contigs.RAST.CDS.1896) | -
L-methionine R-oxide transport via ABC system | ATP [cytoplasm] + H2O [cytoplasm] + L-methionine-R-sulfoxide [extracellular] => ADP [cytoplasm] + H+ [cytoplasm] + L-methionine-R-sulfoxide [cytoplasm] + phosphate [cytoplasm] | several | - | (ERR2221304.contigs.RAST.CDS.1360 or ERR2221304.contigs.RAST.CDS.1897 or ERR2221304.contigs.RAST.CDS.1896) and unknown gene and ERR2221304.contigs.RAST.CDS.1899 | -
L-methionine transport via ABC system | ATP [cytoplasm] + H2O [cytoplasm] + L-methionine [extracellular] => ADP [cytoplasm] + H+ [cytoplasm] + L-methionine [cytoplasm] + phosphate [cytoplasm] | several | - | (ERR2221304.contigs.RAST.CDS.1360 or ERR2221304.contigs.RAST.CDS.1897 or ERR2221304.contigs.RAST.CDS.1896) and unknown gene and ERR2221304.contigs.RAST.CDS.1899 | -
Menaquinone secretion (menaquinone 7) | Menaquinone 7 [extracellular] => Menaquinone 7 [cytoplasm] | several | - | - | -
mannitol transport via PEP:Pyr PTS | D-Mannitol [extracellular] + Phosphoenolpyruvate [cytoplasm] => D-Mannitol 1-phosphate [cytoplasm] + Pyruvate [cytoplasm] | several | - | ERR2221304.contigs.RAST.CDS.1099 and unknown gene and ERR2221304.contigs.RAST.CDS.1612 and ERR2221304.contigs.RAST.CDS.1099 and ERR2221304.contigs.RAST.CDS.1101 | -
manganese transport via ABC system | ATP [cytoplasm] + H2O [cytoplasm] + Mn2+ [extracellular] => ADP [cytoplasm] + H+ [cytoplasm] + Mn2+ [cytoplasm] + phosphate [cytoplasm] | several | 3.6.3.35 | unknown gene and ERR2221304.contigs.RAST.CDS.307 and ERR2221304.contigs.RAST.CDS.309 and ERR2221304.contigs.RAST.CDS.308 | -
manganese transport in via proton symport | H+ [extracellular] + Mn2+ [extracellular] => H+ [cytoplasm] + Mn2+ [cytoplasm] | several | - | ERR2221304.contigs.RAST.CDS.1155 or ERR2221304.contigs.RAST.CDS.1348 or ERR2221304.contigs.RAST.CDS.1958 | -
MOPS transport via ABC system | ATP [cytoplasm] + H2O [cytoplasm] + 3-(n-Morpholino)Propanesulfonic Acid [extracellular] => ADP [cytoplasm] + H+ [cytoplasm] + 3-(n-Morpholino)Propanesulfonic Acid [cytoplasm] + phosphate [cytoplasm] | several | - | unknown gene and (ERR2221304.contigs.RAST.CDS.1544 or ERR2221304.contigs.RAST.CDS.1157 or ERR2221304.contigs.RAST.CDS.1548 or ERR2221304.contigs.RAST.CDS.560 or ERR2221304.contigs.RAST.CDS.1458) and ERR2221304.contigs.RAST.CDS.561 | -
methanesulfonate transport via ABC system (periplasm) | ATP [cytoplasm] + H2O [cytoplasm] + methanesulfonate [extracellular] => ADP [cytoplasm] + H+ [cytoplasm] + methanesulfonate [cytoplasm] + phosphate [cytoplasm] | several | - | unknown gene and (ERR2221304.contigs.RAST.CDS.1548 or ERR2221304.contigs.RAST.CDS.1544 or ERR2221304.contigs.RAST.CDS.1157 or ERR2221304.contigs.RAST.CDS.1458 or ERR2221304.contigs.RAST.CDS.560) and ERR2221304.contigs.RAST.CDS.561 | -
Transport of Thf, Extracellular | 5-Methyltetrahydrofolate [cytoplasm] => 5-Methyltetrahydrofolate [extracellular] | several | - | - | -
Nicotinic acid transport by proton symport reversible | H+ [cytoplasm] + Nicotinate [cytoplasm] <=> H+ [extracellular] + Nicotinate [extracellular] | several | - | - | -
Sodium Proton Antiporter (H:Na Is 1:1) | H+ [extracellular] + Sodium [cytoplasm] <=> H+ [cytoplasm] + Sodium [extracellular] | several | - | ERR2221304.contigs.RAST.CDS.1774 or ERR2221304.contigs.RAST.CDS.1775 or ((ERR2221304.contigs.RAST.CDS.1774 or ERR2221304.contigs.RAST.CDS.1775) and unknown gene) | -
Nicotinamide transport by proton symport reversible | H+ [cytoplasm] + Nicotinamide [cytoplasm] <=> H+ [extracellular] + Nicotinamide [extracellular] | several | - | - | -
Transport of Ammonium ion | Ammonium [extracellular] <=> Ammonium [cytoplasm] | several | 3.2.1.18 | - | -
O2 transport in via diffusion | O2 [extracellular] => O2 [cytoplasm] | several | - | - | -
Orotate Transporter | H+ [extracellular] + Orotate [extracellular] => H+ [cytoplasm] + Orotate [cytoplasm] | several | - | - | -
Lead (Pb+2) ABC transporter | ATP [cytoplasm] + H2O [cytoplasm] + Lead [cytoplasm] => ADP [cytoplasm] + H+ [cytoplasm] + Lead [extracellular] + phosphate [cytoplasm] | several | - | ERR2221304.contigs.RAST.CDS.463 or ERR2221304.contigs.RAST.CDS.88 or ERR2221304.contigs.RAST.CDS.295 or ERR2221304.contigs.RAST.CDS.1597 | -
L-phenylalanine reversible transport via proton symport | H+ [extracellular] + L-phenylalanine [extracellular] <=> H+ [cytoplasm] + L-phenylalanine [cytoplasm] | several | - | - | -
phosphate transport via ABC system | ATP [cytoplasm] + H2O [cytoplasm] + phosphate [extracellular] => ADP [cytoplasm] + H+ [cytoplasm] + 2 phosphate [cytoplasm] | several | 3.6.3.27 | (ERR2221304.contigs.RAST.CDS.1538 or ERR2221304.contigs.RAST.CDS.2449) and ERR2221304.contigs.RAST.CDS.1539 and ERR2221304.contigs.RAST.CDS.1540 and (ERR2221304.contigs.RAST.CDS.1541 or ERR2221304.contigs.RAST.CDS.1542) | -
Pantothenate transport via ECF transporter | ATP [cytoplasm] + H2O [cytoplasm] + (R)-Pantothenate [extracellular] => ADP [cytoplasm] + H+ [cytoplasm] + phosphate [cytoplasm] + (R)-Pantothenate [cytoplasm] | several | - | - | -
L-proline transport via ABC system | ATP [cytoplasm] + H2O [cytoplasm] + L-proline [extracellular] => ADP [cytoplasm] + H+ [cytoplasm] + phosphate [cytoplasm] + L-proline [cytoplasm] | several | - | ERR2221304.contigs.RAST.CDS.983 or ERR2221304.contigs.RAST.CDS.984 | -
Putrescine-ABC transport | ATP [cytoplasm] + H2O [cytoplasm] + Putrescine [extracellular] => ADP [cytoplasm] + H+ [cytoplasm] + phosphate [cytoplasm] + Putrescine [cytoplasm] | several | 3.6.3.31 | unknown gene and ERR2221304.contigs.RAST.CDS.1270 and ERR2221304.contigs.RAST.CDS.1268 and ERR2221304.contigs.RAST.CDS.1269 and unknown gene and ERR2221304.contigs.RAST.CDS.1267 and unknown gene | -
Pyridoxamine transport via ECF transporter | ATP [cytoplasm] + H2O [cytoplasm] + Pyridoxamine [extracellular] => ADP [cytoplasm] + H+ [cytoplasm] + phosphate [cytoplasm] + Pyridoxamine [cytoplasm] | several | - | - | -
Pyridoxine transport via ECF transporter | ATP [cytoplasm] + H2O [cytoplasm] + Pyridoxine [extracellular] => ADP [cytoplasm] + H+ [cytoplasm] + phosphate [cytoplasm] + Pyridoxine [cytoplasm] | several | - | - | -
Pyridoxal transport via ECF transporter | ATP [cytoplasm] + H2O [cytoplasm] + Pyridoxal [extracellular] => ADP [cytoplasm] + H+ [cytoplasm] + phosphate [cytoplasm] + Pyridoxal [cytoplasm] | several | - | - | -
riboflavin transport in via proton symport reversible | H+ [extracellular] + Riboflavin [extracellular] <=> H+ [cytoplasm] + Riboflavin [cytoplasm] | several | - | - | -
salicin transport via PEP:Pyr PTS | Phosphoenolpyruvate [cytoplasm] + Salicin [extracellular] => Pyruvate [cytoplasm] + Salicin 6-phosphate [cytoplasm] | several | - | ERR2221304.contigs.RAST.CDS.1405 and ERR2221304.contigs.RAST.CDS.1612 and ERR2221304.contigs.RAST.CDS.1405 and ERR2221304.contigs.RAST.CDS.1405 and unknown gene | -
D sorbitol transport via PEPPyr PTS | Phosphoenolpyruvate [cytoplasm] + D-glucitol [extracellular] => Pyruvate [cytoplasm] + D-Sorbitol 6-phosphate [cytoplasm] | several | - | unknown genes and ERR2221304.contigs.RAST.CDS.1612 and unknown genes | -
L-serine reversible transport via proton symport | H+ [extracellular] + L-serine [extracellular] <=> H+ [cytoplasm] + L-serine [cytoplasm] | several | - | ERR2221304.contigs.RAST.CDS.1472 | -
sulfate transport in via proton symport | H+ [extracellular] + sulfate [extracellular] <=> H+ [cytoplasm] + sulfate [cytoplasm] | several | - | - | -
spermidine transport via ABC system | ATP [cytoplasm] + H2O [cytoplasm] + Spermidine [extracellular] => ADP [cytoplasm] + H+ [cytoplasm] + phosphate [cytoplasm] + Spermidine [cytoplasm] | several | 3.6.3.31 | ERR2221304.contigs.RAST.CDS.1270 and ERR2221304.contigs.RAST.CDS.1268 and unknown gene and ERR2221304.contigs.RAST.CDS.1269 and ERR2221304.contigs.RAST.CDS.1267 and unknown genes | -
stachyose transport via ABC system (import) | ATP [cytoplasm] + H2O [cytoplasm] + Stachyose [extracellular] => ADP [cytoplasm] + H+ [cytoplasm] + phosphate [cytoplasm] + Stachyose [cytoplasm] | several | - | - | -
succinate transport via proton symport | H+ [extracellular] + Succinate [extracellular] <=> H+ [cytoplasm] + Succinate [cytoplasm] | several | - | - | -
sucrose transport via PEP:Pyr PTS | Phosphoenolpyruvate [cytoplasm] + Sucrose [extracellular] => Pyruvate [cytoplasm] + Sucrose 6-phosphate [cytoplasm] | several | 2.7.1.69 | (ERR2221304.contigs.RAST.CDS.1315 or ERR2221304.contigs.RAST.CDS.661 or ERR2221304.contigs.RAST.CDS.660) and (ERR2221304.contigs.RAST.CDS.661 or ERR2221304.contigs.RAST.CDS.1315 or ERR2221304.contigs.RAST.CDS.660) and ERR2221304.contigs.RAST.CDS.1612 and unknown gene | -
sulfoacetate transport via ABC system | ATP [cytoplasm] + H2O [cytoplasm] + sulfoacetate [extracellular] => ADP [cytoplasm] + H+ [cytoplasm] + phosphate [cytoplasm] + sulfoacetate [cytoplasm] | several | - | ERR2221304.contigs.RAST.CDS.561 and (ERR2221304.contigs.RAST.CDS.1544 or ERR2221304.contigs.RAST.CDS.1157 or ERR2221304.contigs.RAST.CDS.1548 or ERR2221304.contigs.RAST.CDS.1458 or ERR2221304.contigs.RAST.CDS.560) and unknown gene | -
D-Tagatose transport via ABC system | ATP [cytoplasm] + H2O [cytoplasm] + D-tagatose [extracellular] => ADP [cytoplasm] + H+ [cytoplasm] + phosphate [cytoplasm] + D-tagatose [cytoplasm] | several | - | - | -
taurine transport via ABC system | ATP [cytoplasm] + H2O [cytoplasm] + Taurine [extracellular] => ADP [cytoplasm] + H+ [cytoplasm] + phosphate [cytoplasm] + Taurine [cytoplasm] | several | 3.6.3.36 | unknown gene and (ERR2221304.contigs.RAST.CDS.1548 or ERR2221304.contigs.RAST.CDS.1157 or ERR2221304.contigs.RAST.CDS.1544 or ERR2221304.contigs.RAST.CDS.1458 or ERR2221304.contigs.RAST.CDS.560) and ERR2221304.contigs.RAST.CDS.561 | -
Tetrahydrofolate secretion | 5,6,7,8-Tetrahydrofolate [cytoplasm] => 5,6,7,8-Tetrahydrofolate [extracellular] | several | - | - | -
L-threonine reversible transport via proton symport | H+ [extracellular] + L-threonine [extracellular] <=> H+ [cytoplasm] + L-threonine [cytoplasm] | several | - | - | -
trehalose transport via PEP:Pyr PTS | Phosphoenolpyruvate [cytoplasm] + Trehalose [extracellular] => Pyruvate [cytoplasm] + alpha,alpha-Trehalose 6-phosphate [cytoplasm] | several | 2.7.1.69 | ERR2221304.contigs.RAST.CDS.1078 and unknown gene and ERR2221304.contigs.RAST.CDS.1078 and ERR2221304.contigs.RAST.CDS.1612 | -
L-tryptophan reversible transport via proton symport | H+ [extracellular] + L-tryptophan [extracellular] <=> H+ [cytoplasm] + L-tryptophan [cytoplasm] | several | - | - | -
L-tyrosine reversible transport via proton symport | H+ [extracellular] + L-tyrosine [extracellular] <=> H+ [cytoplasm] + L-tyrosine [cytoplasm] | several | - | - | -
uracil transport in via proton symport | H+ [extracellular] + uracil [extracellular] => H+ [cytoplasm] + uracil [cytoplasm] | several | - | ERR2221304.contigs.RAST.CDS.2047 | -
Urea Transport via Facilitate Diffusion | Urea [extracellular] <=> Urea [cytoplasm] | several | - | - | -
L-valine transport via ABC system | ATP [cytoplasm] + H2O [cytoplasm] + L-valine [extracellular] => ADP [cytoplasm] + H+ [cytoplasm] + phosphate [cytoplasm] + L-valine [cytoplasm] | several | - | ERR2221304.contigs.RAST.CDS.204 or ERR2221304.contigs.RAST.CDS.205 or ERR2221304.contigs.RAST.CDS.207 or ERR2221304.contigs.RAST.CDS.206 or ERR2221304.contigs.RAST.CDS.208 or ERR2221304.contigs.RAST.CDS.209 | -
L-valine reversible transport via proton symport | H+ [extracellular] + L-valine [extracellular] <=> H+ [cytoplasm] + L-valine [cytoplasm] | several | - | ERR2221304.contigs.RAST.CDS.1051 or ERR2221304.contigs.RAST.CDS.552 | -
xanthine transport in via proton symport | H+ [extracellular] + Xanthine [extracellular] => H+ [cytoplasm] + Xanthine [cytoplasm] | several | - | ERR2221304.contigs.RAST.CDS.1375 | -
Major Facilitator(MFS) TCDB:2.A.1.14.6 | Chloride [extracellular] <=> Chloride [cytoplasm] | several | - | - | -
Copper transport via ABC system | ATP [cytoplasm] + Cu2+ [extracellular] + H2O [cytoplasm] => ADP [cytoplasm] + Cu2+ [cytoplasm] + H+ [cytoplasm] + phosphate [cytoplasm] | several | 3.6.3.4 | ERR2221304.contigs.RAST.CDS.1597 or ERR2221304.contigs.RAST.CDS.295 or ERR2221304.contigs.RAST.CDS.88 or ERR2221304.contigs.RAST.CDS.463 | -
Copper export via ATPase | ATP [cytoplasm] + Cu2+ [cytoplasm] + H2O [cytoplasm] => ADP [cytoplasm] + Cu2+ [extracellular] + H+ [cytoplasm] + phosphate [cytoplasm] | several | 3.6.3, 3.6.3.4 | ERR2221304.contigs.RAST.CDS.463 or ERR2221304.contigs.RAST.CDS.295 or ERR2221304.contigs.RAST.CDS.88 or ERR2221304.contigs.RAST.CDS.1597 | -
Folate transport via ECF transporter | ATP [cytoplasm] + Folate [extracellular] + H2O [cytoplasm] => ADP [cytoplasm] + Folate [cytoplasm] + H+ [cytoplasm] + phosphate [cytoplasm] | several | - | - | -
Folate secretion | Folate [cytoplasm] => Folate [extracellular] | several | - | - | -
magnesium transport via ABC system | ATP [cytoplasm] + H2O [cytoplasm] + magnesium [extracellular] => ADP [cytoplasm] + H+ [cytoplasm] + magnesium [cytoplasm] + phosphate [cytoplasm] | several | 3.6.3.2 | - | -
magnesium transport in/out via permease (no H+) | magnesium [cytoplasm] <=> magnesium [extracellular] | several | - | ERR2221304.contigs.RAST.CDS.1954 or ERR2221304.contigs.RAST.CDS.2353 or ERR2221304.contigs.RAST.CDS.414 or ERR2221304.contigs.RAST.CDS.1955 | -
D-ribose transport out via ABC system | ATP [cytoplasm] + H2O [cytoplasm] + D-ribose [cytoplasm] => ADP [cytoplasm] + H+ [cytoplasm] + phosphate [cytoplasm] + D-ribose [extracellular] | several | - | ERR2221304.contigs.RAST.CDS.2088 and ERR2221304.contigs.RAST.CDS.2086 and ERR2221304.contigs.RAST.CDS.2087 and ERR2221304.contigs.RAST.CDS.2089 | -
D-ribose transport via ABC system | ATP [cytoplasm] + H2O [cytoplasm] + D-ribose [extracellular] => ADP [cytoplasm] + H+ [cytoplasm] + phosphate [cytoplasm] + D-ribose [cytoplasm] | several | 3.6.3.17 | ERR2221304.contigs.RAST.CDS.2089 and ERR2221304.contigs.RAST.CDS.2087 and ERR2221304.contigs.RAST.CDS.2086 and ERR2221304.contigs.RAST.CDS.2088 | -
thiamine transport via ABC system | ATP [cytoplasm] + H2O [cytoplasm] + Thiamin [extracellular] => ADP [cytoplasm] + H+ [cytoplasm] + phosphate [cytoplasm] + Thiamin [cytoplasm] | several | - | ERR2221304.contigs.RAST.CDS.109 and unknown gene and ERR2221304.contigs.RAST.CDS.108 | -
Thiamine export via diffusion | Thiamin [cytoplasm] => Thiamin [extracellular] | several | - | - | -